Organism: Aegilops tauschii
Source: MapMan bin assignment (PLAZA 5.0)

Genes assigned to this bin (1):
- AET5Gv21121600

MapMan bin: External stimuli response > light > red/far red light > phytochrome-mediated agravitropism > regulator (GIL1)
Identifier: 26.1.1.8.1
Parent bin: External stimuli response > light > red/far red light > phytochrome-mediated agravitropism
